A KEGG organism pathway
Organism: Shewanella litorisediminis (Prokaryotes > Bacteria > other Gammaproteobacteria > Shewanella)
Genes are placed on KEGG's reference pathway by orthology. The organism may not use every step.

Genes:
  JQC75_01960: type III PLP-dependent enzyme [K01581; EC 4.1.1.17]
  speF (JQC75_17125): ornithine decarboxylase SpeF [K01581; EC 4.1.1.17]
  petA (JQC75_15510): ubiquinol-cytochrome c reductase iron-sulfur subunit [K00411; EC 7.1.1.8]

This pathway is Efferocytosis - Shewanella litorisediminis.
KEGG pathway slit04148
Class: Cellular Processes > Transport and catabolism
